DTTP biosynthesis in Stieleria neptunia

Class: Pyrimidine metabolism. Proteins placed by automatic annotation (unreviewed entries).

Member: thymidylate synthase (EC 2.1.1.45). Genes: thyA (Enr13x_15440, A0A518HLH2)
  dUMP + (6R)-5,10-methylene-5,6,7,8-tetrahydrofolate = 7,8-dihydrofolate + dTMP [RHEA:12104]
